Organism: Cucumis sativus
Source: MapMan bin assignment (MapMan store resource 536)

Genes assigned to this bin (2):
- csav3_6g037960
- csav3_6g015680

MapMan bin: Protein modification > phosphorylation > protein serine/threonine phosphatase superfamily > PPP Fe-Zn-dependent phosphatase families > PP5-class phosphatase
Identifier: 18.4.25.1.4
Parent bin: Protein modification > phosphorylation > protein serine/threonine phosphatase superfamily > PPP Fe-Zn-dependent phosphatase families
